Pathway: Glycerolipid metabolism - Lycium barbarum (goji berry)
KEGG pathway lbb00561
Organism: Lycium barbarum (goji berry) (Eukaryotes > Plants > Eudicots > Nightshade family)
Projected from a reference pathway through KEGG orthologs, so not all of it need apply to this organism.
Class: Metabolism > Lipid metabolism

Triacylglycerol biosynthesis (module M00089, complete in this genome)
1) sn-Glycerol 3-phosphate => 1-Acyl-sn-glycerol 3-phosphate. sn-Glycerol 3-phosphate + Acyl-CoA <=> 1-Acyl-sn-glycerol 3-phosphate + CoA (R00851, EC 2.3.1.15). Catalysed by glycerol-3-phosphate O-acyltransferase: 132635338; glycerol-3-phosphate O-acyltransferase 3/4: 132599382; glycerol-3-phosphate acyltransferase: 132645569, 132630729, 132616123, 132616778, 132640343.
2) 1-Acyl-sn-glycerol 3-phosphate => Phosphatidate. Phosphatidate + CoA <=> 1-Acyl-sn-glycerol 3-phosphate + Acyl-CoA (R02241, EC 2.3.1.51). Catalysed by 1-acyl-sn-glycerol-3-phosphate acyltransferase: 132602956; lysocardiolipin and lysophospholipid acyltransferase: 132599146, 132619001, 132627960; lysophospholipid acyltransferase: 132634971, 132603854; lysophosphatidic acid acyltransferase / lysophosphatidylinositol acyltransferase: 132634396, 132607498, 132643568; TAG lipase / steryl ester hydrolase / phospholipase A2 / LPA acyltransferase: 132605498, 132607429.
3) Phosphatidate => 1,2-Diacyl-sn-glycerol. Phosphatidate + H2O <=> 1,2-Diacyl-sn-glycerol + Orthophosphate (R02239, EC 3.1.3.4). Catalysed by phosphatidate phosphatase LPIN: 132630168, 132607076, 132627872; diacylglycerol diphosphate phosphatase / phosphatidate phosphatase: 132614178, 132623786, 132625789, 132641685, 132641686, 132641687, 132641688, 132642739, 132642743.
4) 1,2-Diacyl-sn-glycerol => Triacylglycerol. Triacylglycerol + CoA <=> 1,2-Diacyl-sn-glycerol + Acyl-CoA (R02251, EC 2.3.1.20). Catalysed by diacylglycerol O-acyltransferase 1: 132617055, 132636891; diacylglycerol O-acyltransferase 2, plant: 132622858; diacylglycerol O-acyltransferase 3, plant: 132604457; diacylglycerol/phytol O-acyltransferase: 132645221, 132621533, 132645223.

Acylglycerol degradation (module M00098, complete in this genome)
1) Triacylglycerol => 1,2-Diacyl-sn-glycerol. Triacylglycerol + H2O <=> 1,2-Diacyl-sn-glycerol + Fatty acid (R02250, EC 3.1.1.3). Catalysed by TAG lipase / steryl ester hydrolase / phospholipase A2 / LPA acyltransferase: 132605498, 132607429.
2) 1,2-Diacyl-sn-glycerol => 1-Acylglycerol. 1,2-Diacyl-sn-glycerol + H2O <=> 1-Acylglycerol + Fatty acid (R02687, EC 3.1.1.3). Catalysed by TAG lipase / steryl ester hydrolase / phospholipase A2 / LPA acyltransferase: 132605498, 132607429.
3) 1-Acylglycerol => Glycerol. 1-Acylglycerol + H2O <=> Glycerol + Fatty acid (R01351, EC 3.1.1.23). Catalysed by acylglycerol lipase: 132632348, 132617714, 132623382, 132624017, 132624667.

Sulfoquinovosyldiacylglycerol (SQDG) biosynthesis, glucose-1P => SQDG (module M01048, complete in this genome)
1) D-Glucose 1-phosphate => UDP-glucose. UTP + D-Glucose 1-phosphate <=> Diphosphate + UDP-glucose (R00289, EC 2.7.7.9). Catalysed by UTP---glucose-1-phosphate uridylyltransferase: 132609022.
2) UDP-glucose => UDP-6-sulfoquinovose. UDP-glucose + Sulfite <=> UDP-6-sulfoquinovose + H2O (R05775, EC 3.13.1.1). Catalysed by UDP-sulfoquinovose synthase: 132635910.
3) UDP-6-sulfoquinovose + 1,2-Diacyl-sn-glycerol => Sulfoquinovosyldiacylglycerol. UDP-6-sulfoquinovose + 1,2-Diacyl-sn-glycerol <=> Sulfoquinovosyldiacylglycerol + UDP (R06867). Catalysed by sulfoquinovosyltransferase: 132630714, 132607009.

Further reactions
sn-Glycerol 3-phosphate => Glycerol. sn-Glycerol 3-phosphate + H2O <=> Glycerol + Orthophosphate (R00841, EC 3.1.3.21). Catalysed by (DL)-glycerol-3-phosphatase: 132603423.
Glycerol => sn-Glycerol 3-phosphate. ATP + Glycerol <=> ADP + sn-Glycerol 3-phosphate (R00847, EC 2.7.1.30). Catalysed by glycerol kinase: 132633072.
1,2-Diacyl-sn-glycerol => Phosphatidate. ATP + 1,2-Diacyl-sn-glycerol <=> ADP + Phosphatidate (R02240, EC 2.7.1.107). Catalysed by diacylglycerol kinase (ATP): 132630814, 132630823, 132632878, 132616843, 132633226, 132602831, 132603502, 132636384, 132639983, 132625582, 132609077.
1,2-Diacyl-3-beta-D-galactosyl-sn-glycerol => Digalactosyl-diacylglycerol. 1,2-Diacyl-3-beta-D-galactosyl-sn-glycerol + UDP-alpha-D-galactose <=> Digalactosyl-diacylglycerol + UDP (R04469, EC 2.4.1.241). Catalysed by digalactosyldiacylglycerol synthase: 132645615, 132632963, 132607230, 132625921.
Digalactosyl-diacylglycerol => 1,2-Diacyl-3-beta-D-galactosyl-sn-glycerol. Digalactosyl-diacylglycerol + H2O <=> 1,2-Diacyl-3-beta-D-galactosyl-sn-glycerol + D-Galactose (R04470, EC 3.2.1.22). Catalysed by alpha-galactosidase: 132611307, 132614071, 132614072, 132632456.
1,2-Diacyl-3-beta-D-galactosyl-sn-glycerol => 1,2-Diacyl-3-O-[beta-D-galactosyl-(1->6)-beta-D-galactosyl]-sn-glycerol. 2 1,2-Diacyl-3-beta-D-galactosyl-sn-glycerol <=> 1,2-Diacyl-3-O-[beta-D-galactosyl-(1->6)-beta-D-galactosyl]-sn-glycerol + 1,2-Diacyl-sn-glycerol (R04472, EC 2.4.1.184). Catalysed by galactolipid galactosyltransferase: 132626754.
1,2-Diacyl-sn-glycerol => 1,2-Diacyl-3-beta-D-galactosyl-sn-glycerol. UDP-alpha-D-galactose + 1,2-Diacyl-sn-glycerol <=> UDP + 1,2-Diacyl-3-beta-D-galactosyl-sn-glycerol (R02691, EC 2.4.1.46). Catalysed by 1,2-diacylglycerol 3-beta-galactosyltransferase: 132603111, 132636984, 132609443.
1,2-Diacyl-sn-glycerol => Triacylglycerol. Phospholipid + 1,2-Diacyl-sn-glycerol <=> Lysophospholipid + Triacylglycerol (R05333, EC 2.3.1.158). Catalysed by phospholipid:diacylglycerol acyltransferase: 132616596, 132633501, 132600511, 132618405, 132604477.
D-Glyceraldehyde <=> D-Glycerate. D-Glyceraldehyde + NAD+ + H2O <=> D-Glycerate + NADH + H+ (R01752, EC 1.2.1.3). Catalysed by aldehyde dehydrogenase (NAD+): 132632772, 132624156, 132624824, 132624825, 132641369, 132641449, 132626528; aldehyde dehydrogenase family 7 member A1: 132610006, 132633524.
D-Glycerate => 3-Phospho-D-glycerate. ATP + D-Glycerate <=> ADP + 3-Phospho-D-glycerate (R01514, EC 2.7.1.31). Catalysed by D-glycerate 3-kinase: 132633363.
Glycerol <=> D-Glyceraldehyde. Glycerol + NADP+ <=> D-Glyceraldehyde + NADPH + H+ (R01041, EC 1.1.1.2). Catalysed by alcohol dehydrogenase (NADP+): 132630480, 132631146, 132607032, 132608950.

Modules complete in this genome
Acylglycerol degradation (M00098)
Triacylglycerol biosynthesis (M00089)
Sulfoquinovosyldiacylglycerol (SQDG) biosynthesis, glucose-1P => SQDG (M01048)
